Pathway: Glycerophospholipid metabolism - Endosymbiont of unidentified scaly snail isolate Monju
KEGG pathway enm00564
Organism: Endosymbiont of unidentified scaly snail isolate Monju (Prokaryotes > Bacteria > other Gammaproteobacteria > unclassified Gammaproteobacteria)
Genes are placed on KEGG's reference pathway by orthology. The organism may not use every step.
Class: Metabolism > Lipid metabolism

[Phosphatidylethanolamine (PE) biosynthesis, PA => PS => PE (module M00093, complete in this genome)]
1. Phosphatidate => CDP-diacylglycerol. CTP + Phosphatidate <=> Diphosphate + CDP-diacylglycerol (R01799, EC 2.7.7.41). Catalysed by phosphatidate cytidylyltransferase: EBS_0720.
2. CDP-diacylglycerol => Phosphatidylserine. CDP-diacylglycerol + L-Serine <=> CMP + Phosphatidylserine (R01800, EC 2.7.8.8). Catalysed by CDP-diacylglycerol---serine O-phosphatidyltransferase: pssA (EBS_1747).
3. Phosphatidylserine => Phosphatidylethanolamine. Phosphatidylserine <=> Phosphatidylethanolamine + CO2 (R02055, EC 4.1.1.65). Catalysed by phosphatidylserine decarboxylase: psd (EBS_0808).

[Further reactions]
  1,2-Diacyl-sn-glycerol => Phosphatidate. ATP + 1,2-Diacyl-sn-glycerol <=> ADP + Phosphatidate (R02240, EC 2.7.1.107). Catalysed by diacylglycerol kinase (ATP): dgkA (EBS_2317).
  sn-Glycerol 3-phosphate <=> Glycerone phosphate. sn-Glycerol 3-phosphate + NAD+ <=> Glycerone phosphate + NADH + H+ (R00842, EC 1.1.1.94). Catalysed by glycerol-3-phosphate dehydrogenase (NAD(P)+): gpsA (EBS_0057).
  1-Acyl-sn-glycerol 3-phosphate => Phosphatidate. Phosphatidate + CoA <=> 1-Acyl-sn-glycerol 3-phosphate + Acyl-CoA (R02241, EC 2.3.1.51). Catalysed by 1-acyl-sn-glycerol-3-phosphate acyltransferase: EBS_0005.
  sn-Glycerol 3-phosphate <=> Glycerone phosphate. sn-Glycerol 3-phosphate + NADP+ <=> Glycerone phosphate + NADPH + H+ (R00844, EC 1.1.1.94). Catalysed by glycerol-3-phosphate dehydrogenase (NAD(P)+): gpsA.
  sn-Glycerol 3-phosphate <=> Glycerone phosphate. sn-Glycerol 3-phosphate + FAD <=> Glycerone phosphate + FADH2 (R00848, EC 1.1.5.3). Catalysed by glycerol-3-phosphate dehydrogenase subunit C: EBS_0754.
  sn-Glycerol 3-phosphate => 1-Acyl-sn-glycerol 3-phosphate. Acyl phosphate + sn-Glycerol 3-phosphate <=> 1-Acyl-sn-glycerol 3-phosphate + Orthophosphate (R12241, EC 2.3.1.275). Catalysed by acyl phosphate:glycerol-3-phosphate acyltransferase: plsY (EBS_0536).
  CDP-diacylglycerol => Phosphatidylglycerophosphate. CDP-diacylglycerol + sn-Glycerol 3-phosphate <=> CMP + Phosphatidylglycerophosphate (R01801, EC 2.7.8.5). Catalysed by CDP-diacylglycerol---glycerol-3-phosphate 3-phosphatidyltransferase: EBS_1108.
  Phosphatidylglycerophosphate => Phosphatidylglycerol. Phosphatidylglycerophosphate + H2O <=> Phosphatidylglycerol + Orthophosphate (R02029, EC 3.1.3.27). Catalysed by phosphatidylglycerophosphatase A: pgpA (EBS_1620).
  CDP-diacylglycerol + Phosphatidylglycerol => Cardiolipin. Phosphatidylglycerol + CDP-diacylglycerol <=> Cardiolipin + CMP (R02030, EC 2.7.8.41). Catalysed by cardiolipin synthase (CMP-forming): EBS_0738.

[Modules complete in this genome]
  Phosphatidylethanolamine (PE) biosynthesis, PA => PS => PE (M00093)
